KBase model GCF_000015265.1: Inorganic Ion Transport and Metabolism
Organism: Nocardioides sp. JS614
9 reactions and 25 genes.
The model file names no subsystems; reactions are grouped by the subsystem or pathway that their identifiers have in BiGG, VMH, KEGG or MetaCyc, so a group may be only a fragment of its pathway.

1. nitrite transport in via proton symport, reversible (rxn05625_c0)
   H+ [extracellular space] + Nitrite [extracellular space] <=> H+ [cytosol] + Nitrite [cytosol]
   Genes: NOCA_RS03170

2. Cadmium-translocating P-type ATPase (rxn05516_c0), EC 3.6.3.3, 3.6.3.46, 3.A.3.-.-
   H2O [cytosol] + ATP [cytosol] + Cd2+ [cytosol] => ADP [cytosol] + Phosphate [cytosol] + H+ [cytosol] + Cd2+ [extracellular space]
   Genes: NOCA_RS22185 and NOCA_RS02990 and NOCA_RS20630 and NOCA_RS06495 and NOCA_RS12635 and NOCA_RS20425 and NOCA_RS16275

3. iron (II) transport via ABC system (rxn05555_c0)
   H2O [cytosol] + ATP [cytosol] + Fe2+ [extracellular space] => ADP [cytosol] + Phosphate [cytosol] + H+ [cytosol] + Fe2+ [cytosol]
   Genes: NOCA_RS11625

4. phosphate-transporting ATPase (rxn05145_c0), EC 3.6.3.27, 3.A.1.7.-, 7.3.2.1
   H2O [cytosol] + ATP [cytosol] + Phosphate [extracellular space] <=> ADP [cytosol] + 2 Phosphate [cytosol] + H+ [cytosol]
   Genes: NOCA_RS23030 and NOCA_RS02370 and NOCA_RS23020 and NOCA_RS23025 and NOCA_RS06055 and NOCA_RS06065 and NOCA_RS06060 and NOCA_RS23035 and NOCA_RS06090

5. zinc transport via ABC system (rxn05150_c0), EC 3.A.1.15.-, 7.2.2.s
   H2O [cytosol] + ATP [cytosol] + Zn2+ [extracellular space] => ADP [cytosol] + Phosphate [cytosol] + Zn2+ [cytosol] + H+ [cytosol]
   Genes: NOCA_RS11220 and NOCA_RS11215 and NOCA_RS11225

6. sulfate-transporting ATPase (rxn05153_c0), EC 3.6.3.25
   H2O [cytosol] + ATP [cytosol] + Sulfate [extracellular space] => ADP [cytosol] + Phosphate [cytosol] + Sulfate [cytosol] + H+ [cytosol]
   Genes: NOCA_RS04145 and NOCA_RS04150 and NOCA_RS04135 and NOCA_RS04140

7. ATP phosphohydrolase (ferric-ion-transporting) (rxn05195_c0), EC 3.6.3.30, 7.2.2.e
   H2O [cytosol] + ATP [cytosol] + fe3 [extracellular space] => ADP [cytosol] + Phosphate [cytosol] + H+ [cytosol] + fe3 [cytosol]

8. Mercury (Hg+2) ABC transporter (rxn10343_c0)
   H2O [cytosol] + ATP [cytosol] + Hg2+ [cytosol] => ADP [cytosol] + Phosphate [cytosol] + H+ [cytosol] + Hg2+ [extracellular space]
   Genes: NOCA_RS22185 and NOCA_RS06495 and NOCA_RS02990 and NOCA_RS20630 and NOCA_RS12635 and NOCA_RS20425 and NOCA_RS16275

9. thiosulfate transport via ABC system (rxn05176_c0), EC 3.6.3.25, 7.3.2.d
   H2O [cytosol] + ATP [cytosol] + H2S2O3 [extracellular space] => ADP [cytosol] + Phosphate [cytosol] + H+ [cytosol] + H2S2O3 [cytosol]
   Genes: NOCA_RS04135 or NOCA_RS04150

Genes: NOCA_RS03170, NOCA_RS22185, NOCA_RS02990, NOCA_RS20630, NOCA_RS06495, NOCA_RS12635, NOCA_RS20425, NOCA_RS16275, NOCA_RS11625, NOCA_RS23030, NOCA_RS02370, NOCA_RS23020, NOCA_RS23025, NOCA_RS06055, NOCA_RS06065, NOCA_RS06060, NOCA_RS23035, NOCA_RS06090, NOCA_RS11220, NOCA_RS11215, NOCA_RS11225, NOCA_RS04145, NOCA_RS04150, NOCA_RS04135, NOCA_RS04140